HAUS5
Organism: Homo sapiens
Evidence: text mining, prediction, high-throughput screens or automatic expansion of pathway diagrams; not curated as such by hand
Identifier: O94927
Protein name: HAUS augmin-like complex subunit 5

Text-mined or predicted regulation:
1. Transcription factors without a cited paper, each regulates transcription of HAUS5: CEBPA, CTCF, E2F4, EGR1, ETS1, FOS, MITF [PAZAR, DoRothEA confidence D]; JUND [ENCODE-proximal]; RFX5 [ENCODE-proximal, HOCOMOCO, ReMap, DoRothEA confidence C]